S-adenosyl-L-methionine biosynthesis in Legionella drancourtii LLAP12

Class: Amino-acid biosynthesis. Proteins placed by automatic annotation (unreviewed entries).

Sub-pathway: S-adenosyl-L-methionine from L-methionine
Step 1 of 1: methionine adenosyltransferase (EC 2.5.1.6). Genes: metK (LDG_5099, G9EIU3)
  L-methionine + ATP + H2O = S-adenosyl-L-methionine + phosphate + diphosphate [RHEA:21080]
